Target: Glrx2
Organism: Rattus norvegicus (translated from human by orthology)
Evidence: text mining, prediction, high-throughput screens or automatic expansion of pathway diagrams; not curated as such by hand
Identifier: Q6AXW1
Protein name: Glutaredoxin-2, mitochondrial

Text-mined or predicted regulation:
1. Transcription factors without a cited paper, each regulates transcription of Glrx2: E2f4 [ARACNe-GTEx, PAZAR, DoRothEA confidence D]; Egr1, Fos, Foxa1, Foxp1, Gata2, Gata3, Hnf4a, Prdm14, Runx1, Tfap2c [PAZAR, DoRothEA confidence D]; Kmt2a [ReMap, DoRothEA confidence D]